Organism: Citrus clementina
Source: MapMan bin assignment (PLAZA 5.0)

Genes assigned to this bin (1):
- LOC18040180 (UDP-glycosyltransferase TURAN)

MapMan bin: Protein modification > glycosylation > N-linked glycosylation > dolichol-phosphate-linked oligosaccharide precursor assembly > beta-1,4-mannosyl-transferase (ALG1)
Identifier: 18.1.1.4.3
Parent bin: Protein modification > glycosylation > N-linked glycosylation > dolichol-phosphate-linked oligosaccharide precursor assembly
